Organism: Theobroma cacao
Source: CocoaCyc enzyme list, placed on PMN pathways by enzyme name (computationally predicted pathway/genome database)

Steps:
1. a (2R,3S,4S)-leucoanthocyanidin + 2-oxoglutarate + dioxygen => a (4S)- 2,3-dehydroflavan-3,4-diol + succinate + CO2 + H2O (EC 1.14.20.4)
   enzyme: anthocyanidin synthase, encoded by Thecc.10G015400, Thecc.07G099000, Thecc.03G267700, Thecc.05G015100
2. a (4S)- 2,3-dehydroflavan-3,4-diol + H+ => an anthocyanidin with a 3-hydroxy group + H2O (spontaneous)
3. UDP-α-D-glucose + an anthocyanidin with a 3-hydroxy group => an anthocyanidin-3-O-β-D-glucoside + UDP + H+ (EC 2.4.1.115)
   enzyme: anthocyanidin 3-O-glucosyltransferase, encoded by Thecc.02G360400, Thecc.01G040400, Thecc.01G174400, Thecc.01G041100, Thecc.01G041200, Thecc.02G127200, Thecc.01G040900, Thecc.05G211900, Thecc.01G040800, Thecc.05G211800

Genes (14): Thecc.10G015400, Thecc.07G099000, Thecc.03G267700, Thecc.05G015100, Thecc.02G360400, Thecc.01G040400, Thecc.01G174400, Thecc.01G041100, Thecc.01G041200, Thecc.02G127200, Thecc.01G040900, Thecc.05G211900, Thecc.01G040800, Thecc.05G211800

This is the pathway anthocyanin biosynthesis

Identifier: PWY-5125
Synonyms: cyanidin 3-O-glucoside biosynthesis
Pathway class: Anthocyanin Biosynthesis
Linked pathways: leucopelargonidin and leucocyanidin biosynthesis; (2R,3S,4S)-leucopelargonidin -> leucopelargonidin and leucocyanidin biosynthesis; (2R,3S,4S)-leucocyanidin -> leucopelargonidin and leucocyanidin biosynthesis
Evidence in the reference record: experimental
References: PMID 11130659, 14561507, 16084717, 15282635, 12828368, 11960739, 11820759, 14552794, 16106293, 11796114, 16494872, 10074715, 11316805, 12240335, 15647808, 15807784, 8819318, 11743081, 3970546, 16464150, 15882656, 12586894, 10938372, 14675436, 11117881, 12789508, 15860424

Summary (from the reference record of this pathway):
General background: Anthocyanins are water-soluble, secondary plant products that constitute a major subgroup (about 15 to 20%) of flavonoids. Almost all vascular plants possess basic anthocyanins such as pelargonidin-3-O-glucoside and cyaniding-3-O-glucoside (this pathway) responsible for the red to magenta coloration of flowers and fruits and delphinidin-3-O-glucoside (anthocyanin biosynthesis (delphinidin 3-O-glucoside)) introducing blue tones to the floral organs of plants [PMID 11130659]. Anthocyanins play important roles as pigments of flowers and fruits in numerous plants across the plant kingdom to attract insects for pollination and act as protectants against UV-B irradiation [PMID 14561507]. They also exhibit anti-oxidant activities and therefore may serve as potential anticancer [PMID 16084717] and anti-arteriosclerosis compounds in human health [PMID 15282635] [PMID 12828368] [PMID 11960739]. Anthocyanines constitute biological active metabolites that also modulate inter-species relationships being intimately connected with the co-existence of plants with, e.g. insects, mammals, and birds [PMID 11820759]. About the pathway: Enzymes: The crucial step in this pathway is the oxidation of leucoanthocyanidins to generate respective cyanidins. Despite of intensive research over the last years (e.g. [PMID 14552794] [PMID 16106293]) this enzymatic step is still not completely understood and requires further study. Anthocyanidin synthase (ANS), a 2-oxoglutarate iron-dependent oxygenase, catalyzes the penultimate step in the biosynthesis of the anthocyanin class of flavonoids [PMID 11796114]. Anthocyanidin synthase catalyzes the in vitro conversion of leucoanthocyanidins to dihydroflavonol and flavonol intermediates (cis- and trans-isoforms) and to a minor degree anthocyanidins. In addition, (+)-catechin was found to be accepted by the ANS forming a 4,4-dimer of the oxidized (+)-catechin [PMID 16494872]. The formation of colored anthocyanidins such as pelargonidin and cyanidin from colorless leucoanthocyanidins (leucopelargonidin, leucocyanidin) was detected by the ANS-catalyzed reaction in the presence of ferrous ion, 2-oxoglutarate and ascorbate, being followed by acidification with HCI [PMID 10074715]. It has been shown that recombinant ANSs from several model plant species, snapdragon, petunia, torenia, and maize, catalyze the formation of anthocyanidins in vitro through a 2-oxoglutarate-dependent oxidation of corresponding leucoanthocyanidins [PMID 11316805]. Assuming that the site of initial oxidation is the same for anthocyanidin and dihydroflavonol formation, evidence is presented for initial oxidation at the C-3 position of the flavonoid C-ring and for two bifurcating steps during catalysis by anthocyanidin synthase [PMID 12240335]. It is assumed that the anthocyanidin synthase proceeds via stereospecific hydroxylation at the C-3 atom of the leucocyanidins which furthermore spontaneously dehydrate and finally form stable isomers, i.e. anthocyanidin pseudobase (3-flaven-2,3-diol). The other enzyme of the pathway, UDPG: flavonoid 3-O-glucosyltransferase (3-UGT) is considered as a final enzyme necessary for producing the earliest stable anthocyanin molecules in plant cells. Glucosylation is one of the most prominent modifications of compounds involved in plant secondary metabolism and often represents final steps within a pathway [PMID 15647808]. Flavonoid 3-O-glucosyltransferases catalyzing red to magenta colored anthocyanins have been identified in many plant genera such as Arabidopsis [PMID 15807784] and Gentiana [PMID 8819318]. Regulation: The flavonoid biosynthetic pathway belongs to one of the most intensely studied areas of plant secondary metabolism [PMID 11743081] and provides probably the best-investigated regulatory system in plants [PMID 15860424]. It has long been suggested that enzymes involved in the phenylpropanoid and flavonoid pathweay form multienzyme complexes that channel substrates towards required metabolic routes and entail a complex regulation [PMID 3970546]. Anthocyanin and proanthocyanin biosynthesis is basically regulated by transcription factors with MYB or helix-loop-helix (HLH) domains and a WD40 protein. Those proteins are able to mutually interact in response to the demand of the plant resulting in the activation of corresponding structural pigmentation genes [PMID 16464150] [PMID 15882656] [PMID 12586894]. Little is known so far what regulates the regulators, but light and plant hormones have been established to be central to the expression of anthocyanin biosynthetic genes [PMID 16464150]. Transport: Anthocyanins are known to be accumulated in vacuoles where the acidic environment finally causes the alteration from colorless to colored pigments. A growing body of evidence specifies that flavonoid synthesis takes place in the cytoplasm indicating that a transport step is involved in the overall biosynthesis scheme [PMID 16464150]. Genes encoding glutathione S-transferases (GST's) linked to the sequestration of anthocyanins into the tonoplast have been found in Petunia (AN9) [PMID 10938372], carnation [PMID 12789508] and Arabidopsis (TT19) [PMID 14675436]. Besides transporters that bind to certain anthocyanins and carry them to the vacuole special intravacuolar bodies, i.e. anthocyanic vacuolar inclusions (AVIs) have been found to be involved in the transport and/or accumulation of anthocyanins. They appear to serve as anthocyanin traps concentrating the pigments (preferentially anthocyanidin 3,5-diglycosides) to a proteinaceous matrix [PMID 11117881].
